Organism: Paracoccus liaowanqingii. Proteins placed by automatic annotation (unreviewed entries).

Sub-pathway: L-ornithine and urea from L-arginine
Step 1 of 1: arginase (EC 3.5.3.1). Genes: rocF (E4L95_04340, A0A4Z1CRI0)
  L-arginine + H2O = urea + L-ornithine [RHEA:20569]

Pathway: urea cycle (nitrogen metabolism) in Paracoccus liaowanqingii.
